L-tyrosine degradation I

Organism: Zea mays NC358
Source: MaizeGDB_E2P2_NC358 E2P2 pathway table (computationally predicted pathway/genome database)

Reactions in order:
1. L-tyrosine + 2-oxoglutarate <=> 3-(4-hydroxyphenyl)pyruvate + L-glutamate (EC 2.6.1.1, 2.6.1.57, 2.6.1.5, 2.6.1.27; TYROSINE-AMINOTRANSFERASE-RXN)
   enzyme: aspartate transaminase, encoded by Zm00037ab122470, Zm00037ab123150, Zm00037ab137850, Zm00037ab286130, Zm00037ab287700, Zm00037ab340640, Zm00037ab340880
2. 3-(4-hydroxyphenyl)pyruvate + dioxygen => CO2 + homogentisate (EC 1.13.11.27; 4-HYDROXYPHENYLPYRUVATE-DIOXYGENASE-RXN)
   enzyme: 4-hydroxyphenylpyruvate dioxygenase, encoded by Zm00037ab235430, Zm00037ab309160
3. dioxygen + homogentisate => H+ + 4-maleyl-acetoacetate (EC 1.13.11.5; HOMOGENTISATE-12-DIOXYGENASE-RXN)
   enzyme: homogentisate 1,2-dioxygenase, encoded by Zm00037ab383660
4. 4-maleyl-acetoacetate => 4-fumaryl-acetoacetate (EC 5.2.1.2; MALEYLACETOACETATE-ISOMERASE-RXN)
   enzyme: maleylacetoacetate isomerase, encoded by Zm00037ab247220
5. 4-fumaryl-acetoacetate + H2O => fumarate + acetoacetate + H+ (EC 3.7.1.2; FUMARYLACETOACETASE-RXN)
   enzyme: fumarylacetoacetase, encoded by Zm00037ab208140, Zm00037ab239000

Genes (13): Zm00037ab122470, Zm00037ab123150, Zm00037ab137850, Zm00037ab286130, Zm00037ab287700, Zm00037ab340640, Zm00037ab340880, Zm00037ab235430, Zm00037ab309160, Zm00037ab383660, Zm00037ab247220, Zm00037ab208140, Zm00037ab239000

Identifier: TYRFUMCAT-PWY
Synonyms: tyrosine fumarate catabolism
Pathway class: L-tyrosine Degradation
Evidence in the reference record: computational

Summary (from the reference record of this pathway):
This pathway of L-tyrosine degradation has been characterized in mammals, some bacteria, and the fungi Aspergillus nidulans and Aspergillus fumigatus [PMID 9734339, 7568087, 15262943, 19028908] and reviewed in [PMID 15581571] and [PMID 11567547]. L-Phenylalanine degradation shares this pathway after its initial hydroxylation to L-tyrosine (see MetaCyc pathway L-phenylalanine degradation I (aerobic)). Aspergillus nidulans also degrades phenylacetate via 2-hydroxyphenylacetate to homogentisate using this pathway [PMID 7673153]. The pathway ends in intermediates of central metabolism, as indicated by the pathway links. Deficiencies of enzymes in this pathway have been associated with several human genetic disorders (as indicated in the comments for the individual enzymes in this pathway). Homogentisate is a central intermediate. In addition to being further catabolized, it can also be a biosynthetic precursor for melanins (in [PMID 8071207]), and is used by higher plants in the biosynthesis of plastoquinone and tocopherols (in [PMID 15157070] and reviewed in [PMID 15581571]) (see MetaCyc pathways plastoquinol-9 biosynthesis I and vitamin E biosynthesis (tocopherols)).

This pathway does not occur in Escherichia coli and Salmonella, which cannot utilize L-tyrosine as a carbon and energy source (McFall, E. and Newman E. G. in [Neidhardt87]). The pathway is also lacking in the yeast Saccharomyces cerevisiae which uses a limited number of carbon sources for growth, but can use most amino acids as sole nitrogen source (in [PMID 15933030]) (see MetaCyc pathways L-phenylalanine degradation II (anaerobic) and L-phenylalanine degradation III).

A variation of this pathway has been reported in some Gram positive bacteria that can degrade L-tyrosine via 2,5-dihydroxyphenylacetate (homoprotocatechuate), rather than homogentisate, to pyruvate and succinate [PMID 931949, 20216]. Another variation has been shown in the gram positive bacterium Nocardia sp. 239 which can degrade L-tyrosine to homogentisate via p-hydroxyphenylpyruvate, p-hydroxyphenylacetaldehyde, and p-hydroxyphenylacetate. D- and L-phenylalanine were similarly degraded by this organism via the corresponding non-hydroxylated compounds [deBoer88a]. There is also evidence that the yeast Yarrowia lipolytica can degrade tyrosine to homogentisate through these intermediates [PMID 11472920]. Among the archaea, however, there is little information regarding aromatic amino acid degradation, even in the well studied hyperthermophile Pyrococcus furiosus (in [PMID 15803651]), although a preliminary pathway has been proposed [PMID 8206994].
